Myo-inositol biosynthesis in Gossypium mustelinum

Class: Polyol metabolism. Proteins placed by automatic annotation (unreviewed entries).

Sub-pathway: myo-inositol from D-glucose 6-phosphate
Step 1 of 2: inositol-3-phosphate synthase (EC 5.5.1.4). Genes: E1A91_D11G246100v1 (A0A5D2SVS1), E1A91_D03G047500v1 (A0A5D2VJK5), E1A91_A11G216500v1 (A0A5D2X9M3), E1A91_A02G149800v1 (A0A5D3A9V1)
  D-glucose 6-phosphate = 1D-myo-inositol 3-phosphate [RHEA:10716]
Step 2 of 2: inositol-phosphate phosphatase (EC 3.1.3.25). Genes: E1A91_D10G009300v1 (A0A5D2T1P6), E1A91_D05G156700v1 (A0A5D2UVK5), E1A91_D05G189700v1 (A0A5D2UW97), E1A91_D05G156600v1 (A0A5D2UX28), E1A91_A10G009100v1 (A0A5D2XFN7), E1A91_A05G154000v1 (A0A5D2Z692), E1A91_A05G187600v1 (A0A5D2Z829), E1A91_A05G154100v1 (A0A5D2Z9N1)
  a myo-inositol phosphate + H2O = myo-inositol + phosphate [RHEA:24056]
